Organism: Aureimonas fodinaquatilis. Proteins placed by automatic annotation (unreviewed entries).

Sub-pathway: XMP from xanthine
Step 1 of 1: xanthine phosphoribosyltransferase (EC 2.4.2.22); hypoxanthine phosphoribosyltransferase (EC 2.4.2.8). Genes: gpt (FPY71_08410, A0A5B0DY76)
  XMP + diphosphate = xanthine + 5-phospho-alpha-D-ribose 1-diphosphate [RHEA:10800]
  IMP + diphosphate = hypoxanthine + 5-phospho-alpha-D-ribose 1-diphosphate [RHEA:17973]
  GMP + diphosphate = guanine + 5-phospho-alpha-D-ribose 1-diphosphate [RHEA:25424]

Pathway: XMP biosynthesis via salvage pathway (purine metabolism) in Aureimonas fodinaquatilis.
